L-leucine biosynthesis in Hymenobacter gummosus

Class: Amino-acid biosynthesis. Proteins placed by automatic annotation (unreviewed entries).

Sub-pathway: L-leucine from 3-methyl-2-oxobutanoate
Step 2 of 4: 3-isopropylmalate dehydratase (EC 4.2.1.33). Genes: leuC (EJV47_10235, A0A431U368), leuD (EJV47_10230, A0A431U3I6)
  (2R,3S)-3-isopropylmalate = (2S)-2-isopropylmalate [RHEA:32287]
Step 3 of 4: 3-isopropylmalate dehydrogenase (EC 1.1.1.85). Genes: leuB (EJV47_10225, A0A431U344)
  (2R,3S)-3-isopropylmalate + NAD(+) = 4-methyl-2-oxopentanoate + CO2 + NADH [RHEA:32271]
Step 4 of 4: branched-chain-amino-acid transaminase (EC 2.6.1.42). Genes: ilvE (EJV47_10245, A0A3S0H5C4)
  L-leucine + 2-oxoglutarate = 4-methyl-2-oxopentanoate + L-glutamate [RHEA:18321]
  L-valine + 2-oxoglutarate = 3-methyl-2-oxobutanoate + L-glutamate [RHEA:24813]
  L-isoleucine + 2-oxoglutarate = (S)-3-methyl-2-oxopentanoate + L-glutamate [RHEA:24801]
Step 4 of 4: branched-chain-amino-acid transaminase (EC 2.6.1.42). Genes: EJV47_10830 (A0A431U3E0)
  L-isoleucine + 2-oxoglutarate = (S)-3-methyl-2-oxopentanoate + L-glutamate [RHEA:24801]
  L-leucine + 2-oxoglutarate = 4-methyl-2-oxopentanoate + L-glutamate [RHEA:18321]
  L-valine + 2-oxoglutarate = 3-methyl-2-oxobutanoate + L-glutamate [RHEA:24813]
